EMBL GEMs Halomonas chromatireducens AGD 8 3: Inorganic Ion Transport and Metabolism
Organism: Halomonas chromatireducens AGD 8 3
26 reactions and 22 genes.
The model file names no subsystems; reactions are grouped by the subsystem or pathway that their identifiers have in BiGG, VMH, KEGG or MetaCyc, so a group may be only a fragment of its pathway.

- Arsenate + 2 Reduced glutathione -> Arsenite + Oxidized glutathione + H2O in the cytosol. Arsenate reductase (EC 1.20.4.1), encoded by WP_066448167.1.
- Calcium [cytosol] + Sodium [periplasm] <-> Sodium [cytosol] + Calcium [periplasm]. Calcium / sodium antiporter (1:1), encoded by WP_066446218.1.
- H+ [cytosol] + 2 Chloride [periplasm] -> 2 Chloride [cytosol] + H+ [periplasm]. Chloride transport out via proton antiport (2:1) (periplasm), encoded by WP_066446071.1.
- ATP [cytosol] + Cu2+ [cytosol] + H2O [cytosol] -> ADP [cytosol] + H+ [cytosol] + Phosphate [cytosol] + Cu2+ [periplasm]. Copper (Cu+2) ABC transporter (periplasm) (EC 3.6.3.4), encoded by WP_083517620.1.
- ATP [cytosol] + H2O [cytosol] + Fe2+ [periplasm] -> ADP [cytosol] + Fe2+ [cytosol] + H+ [cytosol] + Phosphate [cytosol]. Iron (II) transport via ABC system (periplasm), encoded by WP_066445440.1 or WP_083517415.1.
- ATP [cytosol] + H2O [cytosol] + Fe-enterobactin [periplasm] -> ADP [cytosol] + Fe-enterobactin [cytosol] + H+ [cytosol] + Phosphate [cytosol]. Fe-enterobactin transport via ABC system (periplasm) (EC 3.6.3.34), no gene assigned.
- 2 Fe-enterobactin + Reduced riboflavin -> 2 Enterochelin + 2 Fe2+ + 2 H+ + Riboflavin in the cytosol. Fe-enterobactin reduction (Fe(III)-unloading), no gene assigned.
- Enterochelin [periplasm] + H+ [periplasm] -> H+ [cytosol] + Enterochelin [extracellular space]. Enterochelin transport (secretion periplasm), encoded by WP_066445107.1.
- ATP [cytosol] + H2O [cytosol] + Magnesium [periplasm] -> ADP [cytosol] + H+ [cytosol] + Magnesium [cytosol] + Phosphate [cytosol]. Magnesium (Mg+2) ABC transporter (ubtake, periplasm) (EC 3.6.3.2), encoded by WP_066452122.1.
- ATP [cytosol] + H2O [cytosol] + Molybdate [periplasm] -> ADP [cytosol] + H+ [cytosol] + Molybdate [cytosol] + Phosphate [cytosol]. Molybdate transport via ABC system (periplasm) (EC 3.6.3.29), encoded by (WP_066445552.1 and WP_066445555.1 and WP_066445556.1) or (WP_066445552.1 and WP_066445555.1 and WP_066445556.1 and WP_066445562.1).
- Sodium [cytosol] + H+ [periplasm] -> H+ [cytosol] + Sodium [periplasm]. Sodium transport out via proton antiport (cytoplasm to periplasm), encoded by WP_066448629.1 or WP_066452222.1.
- Ammonium [periplasm] <-> Ammonium [cytosol]. Ammonia reversible transport (periplasm), spontaneous (no gene).
- Nickel [cytosol] + H+ [periplasm] -> H+ [cytosol] + Nickel [periplasm]. Nickle (Ni+2) transport out via proton antiport (periplasm), no gene assigned.
- Nitric oxide [periplasm] <-> Nitric oxide [cytosol]. NO transport (diffusion), spontaneous (no gene).
- O2 [periplasm] <-> O2 [cytosol]. O2 transport via diffusion (periplasm), spontaneous (no gene).
- ATP [cytosol] + H2O [cytosol] + Phosphate [periplasm] -> ADP [cytosol] + H+ [cytosol] + 2 Phosphate [cytosol]. Phosphate transport via ABC system (uptake, periplasm) (EC 3.6.3.27), encoded by WP_066451279.1 and WP_066451280.1 and WP_083517615.1 and WP_083517616.1.
- ATP [cytosol] + H2O [cytosol] + Salmochelin-S4-Fe-III [periplasm] -> ADP [cytosol] + H+ [cytosol] + Phosphate [cytosol] + Salmochelin-S4-Fe-III [cytosol]. Salmochelin S4 Fe III transport via ABC system periplasm, no gene assigned.
- Reduced FMN + 2 Salmochelin-S4-Fe-III -> 2 Fe2+ + FMN + 2 H+ + 2 Salmochelin-S4 in the cytosol. Salmochelin S4 Fe III reduction Fe III unloading, no gene assigned.
- H+ [periplasm] + Salmochelin-S4 [periplasm] -> H+ [cytosol] + Salmochelin-S4 [extracellular space]. Salmochelin S4 transport secretion periplasm, no gene assigned.
- ATP [cytosol] + H2O [cytosol] + Sulfate [periplasm] -> ADP [cytosol] + H+ [cytosol] + Phosphate [cytosol] + Sulfate [cytosol]. Sulfate transport via ABC system (periplasm) (EC 3.6.3.25), encoded by (WP_066445552.1 and WP_066445555.1 and WP_066445556.1) or (WP_066445552.1 and WP_066445555.1 and WP_066445556.1 and WP_066445562.1).
- ATP [cytosol] + H2O [cytosol] + Thiosulfate [periplasm] -> ADP [cytosol] + H+ [cytosol] + Phosphate [cytosol] + Thiosulfate [cytosol]. Thiosulfate transport via ABC system (periplasm) (EC 3.6.3.25), encoded by (WP_066445552.1 and WP_066445555.1 and WP_066445556.1) or (WP_066445552.1 and WP_066445555.1 and WP_066445556.1 and WP_066445562.1).
- ATP [cytosol] + H2O [cytosol] + Zinc [periplasm] -> ADP [cytosol] + H+ [cytosol] + Phosphate [cytosol] + Zinc [cytosol]. Zinc (Zn+2) transport via ABC system (periplasm) (EC 3.6.3.5), no gene assigned.
- H+ [periplasm] + Potassium [periplasm] -> H+ [cytosol] + Potassium [cytosol]. Potassium transport in via proton symport (periplasm), encoded by WP_066443872.1 or (WP_066443872.1 and WP_066452025.1).
- Potassium [cytosol] + H+ [periplasm] -> H+ [cytosol] + Potassium [periplasm]. Potassium transport out via proton antiport (periplasm), encoded by WP_066449363.1 or WP_066452222.1.
- H+ [periplasm] + Nitrite [periplasm] <-> H+ [cytosol] + Nitrite [cytosol]. Nitrite transport in via proton symport, reversible (periplasm), encoded by WP_066447666.1.
- Nitrite [cytosol] + Nitrate [periplasm] -> Nitrate [cytosol] + Nitrite [periplasm]. Nitrate transport in via nitrite antiport (periplasm), encoded by WP_066447666.1.